Organism: Sphingobium xenophagum. Proteins placed by automatic annotation (unreviewed entries).

Member: glycine hydroxymethyltransferase (EC 2.1.2.1); D-alanine 2-hydroxymethyltransferase (EC 2.1.2.7). Genes: glyA (MBESOW_P0263, A0A401IX86), glyA (MBESOW_P1819, A0A401J1R6)
  (6R)-5,10-methylene-5,6,7,8-tetrahydrofolate + glycine + H2O = (6S)-5,6,7,8-tetrahydrofolate + L-serine [RHEA:15481]
  (6R)-5,10-methylene-5,6,7,8-tetrahydrofolate + D-alanine + H2O = 2-methylserine + (6S)-5,6,7,8-tetrahydrofolate [RHEA:10064]
Member: methylenetetrahydrofolate reductase (NADH) (EC 1.5.1.54); methylenetetrahydrofolate reductase [NAD(P)H] (EC 1.5.1.20). Genes: MBESOW_P3556 (A0A249MXL4), MBESOW_P0805 (A0A401IYR6)
  (6S)-5-methyl-5,6,7,8-tetrahydrofolate + NAD(+) = (6R)-5,10-methylene-5,6,7,8-tetrahydrofolate + NADH + H(+) [RHEA:19821]
Member: methylenetetrahydrofolate dehydrogenase (NADP(+)) (EC 1.5.1.5); methenyltetrahydrofolate cyclohydrolase (EC 3.5.4.9). Genes: folD (MBESOW_P3988, A0A401J7Y7)
  (6R)-5,10-methylene-5,6,7,8-tetrahydrofolate + NADP(+) = (6R)-5,10-methenyltetrahydrofolate + NADPH [RHEA:22812]
  (6R)-5,10-methenyltetrahydrofolate + H2O = (6R)-10-formyltetrahydrofolate + H(+) [RHEA:23700]
Member: methenyltetrahydrofolate cyclohydrolase (EC 3.5.4.9); methylenetetrahydrofolate dehydrogenase (NADP(+)) (EC 1.5.1.5). Genes: folD (MBESOW_P0415, A0A249MSZ3), folD (MBESOW_P3554, A0A249MXH5), folD (MBESOW_P0255, A0A401IXB2)
  (6R)-5,10-methenyltetrahydrofolate + H2O = (6R)-10-formyltetrahydrofolate + H(+) [RHEA:23700]
  (6R)-5,10-methylene-5,6,7,8-tetrahydrofolate + NADP(+) = (6R)-5,10-methenyltetrahydrofolate + NADPH [RHEA:22812]

Pathway: tetrahydrofolate interconversion (one-carbon metabolism) in Sphingobium xenophagum.
